# Homologous recombination - Xanthomonas citri subsp. citri 306
KEGG pathway xct03440
Organism: Xanthomonas citri subsp. citri 306 (Prokaryotes > Bacteria > other Gammaproteobacteria > Xanthomonas)
Derived from the reference map by orthology, which does not show that the pathway is active here.
Class: Genetic Information Processing > Replication and repair

Homologous recombination (HR) is essential for the accurate repair of DNA double-strand breaks (DSBs), potentially lethal lesions. HR takes place in the late S-G2 phase of the cell cycle and involves the generation of a single-stranded region of DNA, followed by strand invasion, formation of a Holliday junction, DNA synthesis using the intact strand as a template, branch migration and resolution. It is investigated that RecA/Rad51 family proteins play a central role. The breast cancer susceptibility protein Brca2 and the RecQ helicase BLM (Bloom syndrome mutated) are tumor suppressors that maintain genome integrity, at least in part, through HR.

Genes
J151_02022: exonuclease RecJ [K07462; EC 3.1.-.-]
J151_02373: hypothetical protein [K03111]
J151_03090: single-strand binding protein [K03111]
J151_00115: DNA replication and repair protein RecF [K03629]
J151_01471: DNA replication and repair protein RecO [K03584]
J151_01246: DNA replication and repair protein RecR [K06187]
J151_01895: RecA protein [K03553]
J151_04289: DNA polymerase I [K02335; EC 2.7.7.7]
J151_03331: Holliday junction DNA helicase subunit RuvA [K03550]
J151_03328: Holliday junction DNA helicase subunit RuvB [K03551; EC 5.6.2.4]
J151_03332: Holliday junction endonuclease RuvC [K01159; EC 3.1.21.10]
J151_03576: ATP-dependent DNA helicase RecG [K03655; EC 5.6.2.4]
J151_04520: DNA helicase/exodeoxyribonuclease V, beta subunit [K03582; EC 3.1.11.5]
J151_04521: DNA helicase/exodeoxyribonuclease V, gamma subunit [K03583; EC 3.1.11.5]
J151_04517: DNA helicase/exodeoxyribonuclease V, alpha subunit [K03581; EC 3.1.11.5]
J151_01552: DNA polymerase III, alpha subunit [K02337; EC 2.7.7.7]
J151_00114: DNA polymerase III, beta subunit [K02338; EC 2.7.7.7]
J151_01244: DNA polymerase III, gamma/tau subunit [K02343; EC 2.7.7.7]
J151_02961: DNA polymerase III, delta subunit [K02340; EC 2.7.7.7]
J151_01266: DNA polymerase III, delta prime subunit [K02341; EC 2.7.7.7]
J151_01224: DNA polymerase III, epsilon subunit [K02342; EC 2.7.7.7]
J151_03743: DNA polymerase III, chi subunit [K02339; EC 2.7.7.7]
J151_03996: replication restart DNA helicase PriA [K04066; EC 5.6.2.4]
